EMBL GEMs Agrobacterium albertimagni AOL15: Pentose phosphate pathway
Organism: Agrobacterium albertimagni AOL15
13 reactions and 10 genes.
The model file names no subsystems; reactions are grouped by the subsystem or pathway that their identifiers have in BiGG, VMH, KEGG or MetaCyc, so a group may be only a fragment of its pathway.

- Sedoheptulose 1,7-bisphosphate <-> Dihydroxyacetone phosphate + D-Erythrose 4-phosphate in the cytosol. Sedoheptulose 1,7-bisphosphate D-glyceraldehyde-3-phosphate-lyase (EC 4.1.2.13), encoded by WP_006726850.1.
- Glyceraldehyde 3-phosphate + Sedoheptulose 7-phosphate <-> D-Erythrose 4-phosphate + D-Fructose 6-phosphate in the cytosol. Transaldolase (EC 2.2.1.2), encoded by WP_006727019.1.
- D-Erythrose 4-phosphate + D-Xylulose 5-phosphate <-> D-Fructose 6-phosphate + Glyceraldehyde 3-phosphate in the cytosol. Transketolase (EC 2.2.1.1), encoded by WP_006726845.1.
- Alpha-D-Ribose 5-phosphate + D-Xylulose 5-phosphate <-> Glyceraldehyde 3-phosphate + Sedoheptulose 7-phosphate in the cytosol. Transketolase (EC 2.2.1.1), encoded by WP_006726845.1.
- D-Glucose 6-phosphate + NADP+ <-> 6-phospho-D-glucono-1,5-lactone + H+ + NADPH in the cytosol. Glucose 6-phosphate dehydrogenase (EC 1.1.1.49), encoded by WP_006726408.1.
- 6-phospho-D-glucono-1,5-lactone + H2O -> 6-Phospho-D-gluconate + H+ in the cytosol. 6-phosphogluconolactonase (EC 3.1.1.31), encoded by WP_006726407.1.
- 6-Phospho-D-gluconate -> 2-Dehydro-3-deoxy-D-gluconate 6-phosphate + H2O in the cytosol. 6-phosphogluconate dehydratase (EC 4.2.1.12), encoded by WP_006726406.1.
- 2-Dehydro-3-deoxy-D-gluconate 6-phosphate -> Glyceraldehyde 3-phosphate + Pyruvate in the cytosol. 2-dehydro-3-deoxy-phosphogluconate aldolase (EC 4.1.2.55), encoded by WP_006726973.1.
- 6-Phospho-D-gluconate + NADP+ -> CO2 + NADPH + D-Ribulose 5-phosphate in the cytosol. Phosphogluconate dehydrogenase (EC 1.1.1.44), encoded by WP_006726193.1.
- D-Ribulose 5-phosphate <-> D-Xylulose 5-phosphate in the cytosol. Ribulose 5-phosphate 3-epimerase (EC 5.1.3.1), encoded by WP_006726154.1.
- Alpha-D-Ribose 5-phosphate <-> D-Ribulose 5-phosphate in the cytosol. Ribose-5-phosphate isomerase (EC 5.3.1.6), encoded by WP_006726069.1.
- D-Glucose 6-phosphate <-> Beta D glucose 6 phosphate in the cytosol. Glucose 6 phosphate isomerase (EC 5.3.1.9), no gene assigned.
- NADP+ + Beta D glucose 6 phosphate -> 6-phospho-D-glucono-1,5-lactone + H+ + NADPH in the cytosol. Beta-D-Glucose-6-phosphate NADP+ 1-oxoreductase (EC 1.1.1.49), encoded by WP_006726408.1.